A KEGG organism pathway
Organism: Pseudomonas amygdali (Prokaryotes > Bacteria > other Gammaproteobacteria > Pseudomonas)
The steps and any description are KEGG's general ones. This genome's genes are matched to them by orthology.

## Reaction sequence 1 (genes listed for only part of it)
Step 1: Sulfur-carrier protein => Adenylyl-[sulfur-carrier protein]. Reaction R07459. No gene is listed for this step.
Step 2: Adenylyl-[sulfur-carrier protein] => Thiocarboxy-[sulfur-carrier protein]. [Enzyme]-S-sulfanylcysteine + Adenylyl-[sulfur-carrier protein] + Reduced acceptor <=> AMP + Thiocarboxy-[sulfur-carrier protein] + [Enzyme]-cysteine + Acceptor (R07461, EC 2.8.1.4). Catalysed by tRNA uracil 4-sulfurtransferase: BKM19_027930.
Step 3: New starting compound: Glycine => Iminoglycine. Glycine + Oxygen <=> Iminoglycine + Hydrogen peroxide (R07463, EC 1.4.3.19). Catalysed by glycine oxidase: thiO (BKM19_005305), BKM19_030350, BKM19_001415.
Step 4: 1-Deoxy-D-xylulose 5-phosphate + Iminoglycine + Thiocarboxy-[sulfur-carrier protein] => 2-[(2R,5Z)-2-Carboxy-4-methylthiazol-5(2H)-ylidene]ethyl phosphate. 1-Deoxy-D-xylulose 5-phosphate + Iminoglycine + Thiocarboxy-[sulfur-carrier protein] <=> 2-[(2R,5Z)-2-Carboxy-4-methylthiazol-5(2H)-ylidene]ethyl phosphate + Sulfur-carrier protein + 2 H2O (R10247, EC 2.8.1.10). Catalysed by thiazole synthase: BKM19_027505.
Step 5: 2-[(2R,5Z)-2-Carboxy-4-methylthiazol-5(2H)-ylidene]ethyl phosphate => 2-(2-Carboxy-4-methylthiazol-5-yl)ethyl phosphate. Reaction R09977. No gene is listed for this step.
Step 6: New starting compound: Aminoimidazole ribotide => 4-Amino-2-methyl-5-(phosphooxymethyl)pyrimidine. Aminoimidazole ribotide + S-Adenosyl-L-methionine <=> 4-Amino-2-methyl-5-(phosphooxymethyl)pyrimidine + 5'-Deoxyadenosine + L-Methionine + Formate + CO (R03472, EC 4.1.99.17). Catalysed by phosphomethylpyrimidine synthase: BKM19_004340.
Step 7: 4-Amino-2-methyl-5-(phosphooxymethyl)pyrimidine => 4-Amino-5-hydroxymethyl-2-methylpyrimidine diphosphate. ATP + 4-Amino-2-methyl-5-(phosphooxymethyl)pyrimidine <=> ADP + 4-Amino-5-hydroxymethyl-2-methylpyrimidine diphosphate (R04509, EC 2.7.4.7). Catalysed by hydroxymethylpyrimidine/phosphomethylpyrimidine kinase: BKM19_025475.
Step 8: 4-Amino-5-hydroxymethyl-2-methylpyrimidine diphosphate + 2-(2-Carboxy-4-methylthiazol-5-yl)ethyl phosphate => Thiamin monophosphate. 4-Amino-5-hydroxymethyl-2-methylpyrimidine diphosphate + 2-(2-Carboxy-4-methylthiazol-5-yl)ethyl phosphate <=> Thiamin monophosphate + Diphosphate + CO2 (R10712, EC 2.5.1.3). Catalysed by thiamine-phosphate pyrophosphorylase: BKM19_025480.
Step 9: Thiamin monophosphate => Thiamin diphosphate. ATP + Thiamin monophosphate <=> ADP + Thiamin diphosphate (R00617, EC 2.7.4.16). Catalysed by thiamine-monophosphate kinase: thiL (BKM19_026100).

## Reaction sequence 2 (genes listed for only part of it)
Step 1: 5-(2-Hydroxyethyl)-4-methylthiazole => 4-Methyl-5-(2-phosphooxyethyl)thiazole. Reaction R04448. No gene is listed for this step.
Step 2: New starting compound: 4-Amino-5-hydroxymethyl-2-methylpyrimidine => 4-Amino-2-methyl-5-(phosphooxymethyl)pyrimidine. ATP + 4-Amino-5-hydroxymethyl-2-methylpyrimidine <=> ADP + 4-Amino-2-methyl-5-(phosphooxymethyl)pyrimidine (R03471, EC 2.7.1.49). Catalysed by hydroxymethylpyrimidine/phosphomethylpyrimidine kinase: BKM19_025475.
Step 3: 4-Amino-2-methyl-5-(phosphooxymethyl)pyrimidine => 4-Amino-5-hydroxymethyl-2-methylpyrimidine diphosphate. Reaction R04509 (BKM19_025475), as in step 7 of reaction sequence 1.
Step 4: 4-Amino-5-hydroxymethyl-2-methylpyrimidine diphosphate + 4-Methyl-5-(2-phosphooxyethyl)thiazole => Thiamin monophosphate. 4-Amino-5-hydroxymethyl-2-methylpyrimidine diphosphate + 4-Methyl-5-(2-phosphooxyethyl)thiazole <=> Diphosphate + Thiamin monophosphate (R03223, EC 2.5.1.3). Catalysed by thiamine-phosphate pyrophosphorylase: BKM19_025480.

## Further reactions
* Thiamin monophosphate => Thiamine. Thiamin monophosphate + H2O <=> Thiamine + Orthophosphate (R02135, EC 3.1.3.100). Catalysed by ribosome biogenesis GTPase / thiamine phosphate phosphatase: BKM19_004445.
* Thiamin diphosphate => Thiamin monophosphate. Thiamin diphosphate + H2O <=> Thiamin monophosphate + Orthophosphate (R00615, EC 3.6.1.-). Catalysed by ribosome biogenesis GTPase / thiamine phosphate phosphatase: BKM19_004445.
* Thiamin diphosphate => Thiamin triphosphate. Thiamin diphosphate + ADP <=> Thiamin triphosphate + AMP (R11319, EC 2.7.4.3). Catalysed by adenylate kinase: BKM19_009565.
* D-Glyceraldehyde 3-phosphate + Pyruvate => 1-Deoxy-D-xylulose 5-phosphate. Pyruvate + D-Glyceraldehyde 3-phosphate <=> 1-Deoxy-D-xylulose 5-phosphate + CO2 (R05636, EC 2.2.1.7). Catalysed by 1-deoxy-D-xylulose-5-phosphate synthase: BKM19_004670.
* [Enzyme]-cysteine + L-Cysteine => [Enzyme]-S-sulfanylcysteine. [Enzyme]-cysteine + L-Cysteine <=> [Enzyme]-S-sulfanylcysteine + L-Alanine (R07460, EC 2.8.1.7). Catalysed by cysteine desulfurase: BKM19_009105, BKM19_002035, BKM19_018890.

This pathway is Thiamine metabolism - Pseudomonas amygdali.
KEGG pathway pamg00730
Class: Metabolism > Metabolism of cofactors and vitamins
